Organism: Komagataeibacter sucrofermentans. Proteins placed by automatic annotation (unreviewed entries).

Sub-pathway: iminoaspartate from L-aspartate (oxidase route)
Step 1 of 1: L-aspartate oxidase (EC 1.4.3.16). Genes: CFR77_03470 (A0A318QSW4)
  L-aspartate + O2 = iminosuccinate + H2O2 [RHEA:25876]

Sub-pathway: quinolinate from iminoaspartate
Step 1 of 1: quinolinate synthase (EC 2.5.1.72). Genes: nadA (CFR77_03465, A0A318QPU0)
  iminosuccinate + dihydroxyacetone phosphate = quinolinate + phosphate + 2 H2O + H(+) [RHEA:25888]

Sub-pathway: nicotinate D-ribonucleotide from quinolinate
Step 1 of 1: nicotinate-nucleotide diphosphorylase (carboxylating) (EC 2.4.2.19). Genes: CFR77_03475 (A0A318QT08)
  nicotinate beta-D-ribonucleotide + CO2 + diphosphate = quinolinate + 5-phospho-alpha-D-ribose 1-diphosphate + 2 H(+) [RHEA:12733]

Sub-pathway: deamido-NAD(+) from nicotinate D-ribonucleotide
Step 1 of 1: nicotinate-nucleotide adenylyltransferase (EC 2.7.7.18). Genes: nadD (CFR77_12835, A0A318QEE1)
  nicotinate beta-D-ribonucleotide + ATP + H(+) = deamido-NAD(+) + diphosphate [RHEA:22860]

Sub-pathway: NAD(+) from deamido-NAD(+) (L-Gln route)
Step 1 of 1: NAD(+) synthase (glutamine-hydrolyzing) (EC 6.3.5.1). Genes: nadE (CFR77_12970, A0A318QKI2)
  deamido-NAD(+) + L-glutamine + ATP + H2O = L-glutamate + AMP + diphosphate + NAD(+) + H(+) [RHEA:24384]

Pathway: NAD(+) biosynthesis (cofactor biosynthesis) in Komagataeibacter sucrofermentans.
